L-phenylalanine biosynthesis in Arabidopsis lyrata subsp. lyrata

Class: Amino-acid biosynthesis. Proteins placed by automatic annotation (unreviewed entries).

Sub-pathway: L-phenylalanine from L-arogenate
Step 1 of 1: arogenate dehydratase (EC 4.2.1.91). Genes: ARALYDRAFT_671592 (D7L6M9), ARALYDRAFT_481721 (D7LIZ1), ARALYDRAFT_484876 (D7LML1), ARALYDRAFT_910257 (D7M1H4)
  L-arogenate + H(+) = L-phenylalanine + CO2 + H2O [RHEA:12536]

Sub-pathway: phenylpyruvate from prephenate
Step 1 of 1: prephenate dehydratase (EC 4.2.1.51); arogenate dehydratase (EC 4.2.1.91). Genes: ARALYDRAFT_888494 (D7KMI7)
  prephenate + H(+) = 3-phenylpyruvate + CO2 + H2O [RHEA:21648]
  L-arogenate + H(+) = L-phenylalanine + CO2 + H2O [RHEA:12536]
